A KEGG organism pathway
Organism: Oleiphilus messinensis (Prokaryotes > Bacteria > other Gammaproteobacteria > Oleiphilus)
Derived from the reference map by orthology, which does not show that the pathway is active here.

[Genes]
* rrsA (OLMES_0657): 16S ribosomal RNA [K01977]
* rrsB (OLMES_0848): 16S ribosomal RNA [K01977]
* rrsC (OLMES_2516): 16S ribosomal RNA [K01977]
* rrsD (OLMES_3503): 16S ribosomal RNA [K01977]
* rrsE (OLMES_4729): 16S ribosomal RNA [K01977]
* rrlA (OLMES_0660): 23S ribosomal RNA [K01980]
* rrlB (OLMES_0851): 23S ribosomal RNA [K01980]
* rrlC (OLMES_2519): 23S ribosomal RNA [K01980]
* rrlD (OLMES_3500): 23S ribosomal RNA [K01980]
* rrlE (OLMES_4726): 23S ribosomal RNA [K01980]
* rrfA (OLMES_0661): 5S ribosomal RNA [K01985]
* rrfB (OLMES_0852): 5S ribosomal RNA [K01985]
* rrfC (OLMES_2520): 5S ribosomal RNA [K01985]
* rrfD (OLMES_3499): 5S ribosomal RNA [K01985]
* rrfE (OLMES_4725): 5S ribosomal RNA [K01985]
* OLMES_3470: 30S ribosomal subunit protein S1 [K02945]
* rpsB (OLMES_1969): 30S ribosomal subunit protein S2 [K02967]
* OLMES_0692: 30S ribosomal subunit protein S3 [K02982]
* OLMES_0709: 30S ribosomal subunit protein S4 [K02986]
* OLMES_0703: 30S ribosomal subunit protein S5 [K02988]
* OLMES_1078: 30S ribosomal subunit protein S6 [K02990]
* OLMES_0682: ribosomal subunit protein S7 [K02992]
* OLMES_0700: 30S ribosomal subunit protein S8 [K02994]
* OLMES_0513: hypothetical protein [K02996]
* rpsI (OLMES_4717): 30S ribosomal subunit protein S9 [K02996]
* OLMES_0685: ribosomal protein S10 [K02946]
* OLMES_0708: 30S ribosomal subunit protein S11 [K02948]
* OLMES_0681: ribosomal protein S12p (S23e) [K02950]
* OLMES_0707: 30S ribosomal subunit protein S13 [K02952]
* OLMES_0699: 30S ribosomal subunit protein S14 [K02954]
* rpsO (OLMES_1503): 30S ribosomal subunit protein S15 [K02956]
* OLMES_1219: ribosomal protein S16 [K02959]
* OLMES_0695: 30S ribosomal subunit protein S17 [K02961]
* OLMES_1079: ribosomal protein S18 [K02963]
* OLMES_0690: 30S ribosomal subunit protein S19 [K02965]
* OLMES_0819: 30S ribosomal subunit protein S20 [K02968]
* OLMES_4610: 30S ribosomal subunit protein S21 [K02970]
* rplA (OLMES_0676): 50S ribosomal subunit protein L1 [K02863]
* OLMES_0689: 50S ribosomal subunit protein L2 [K02886]
* OLMES_0686: ribosomal protein L3 [K02906]
* OLMES_0687: 50S ribosomal subunit protein L4 [K02926]
* OLMES_0698: 50S ribosomal subunit protein L5 [K02931]
* OLMES_0701: 50S ribosomal subunit protein L6 [K02933]
* OLMES_1081: 50S ribosomal subunit protein L9 [K02939]
* rplJ (OLMES_0677): 50S ribosomal subunit protein L10 [K02864]
* rplK (OLMES_0675): 50S ribosomal subunit protein L11 [K02867]
* rplL (OLMES_0678): 50S ribosomal subunit protein L7/L12 [K02935]
* OLMES_4718: 50S ribosomal subunit protein L13 [K02871]
* OLMES_0696: 50S ribosomal subunit protein L14 [K02874]
* OLMES_0705: ribosomal protein L15 [K02876]
* OLMES_0693: 50S ribosomal subunit protein L16 [K02878]
* OLMES_0711: 50S ribosomal subunit protein L17 [K02879]
* OLMES_0702: ribosomal protein L18 [K02881]
* OLMES_1222: 50S ribosomal subunit protein L19 [K02884]
* OLMES_4251: 50S ribosomal subunit protein L20 [K02887]
* OLMES_0815: 50S ribosomal subunit protein L21 [K02888]
* OLMES_0691: 50S ribosomal subunit protein L22 [K02890]
* OLMES_0688: 50S ribosomal subunit protein L23 [K02892]
* OLMES_0697: 50S ribosomal subunit protein L24 [K02895]
* OLMES_1179: 50S ribosomal subunit protein L25 [K02897]
* OLMES_0816: 50S ribosomal subunit protein L27 [K02899]
* OLMES_4570: 50S ribosomal subunit protein L28 [K02902]
* OLMES_0694: 50S ribosomal subunit protein L29 [K02904]
* OLMES_0704: ribosomal protein L30 [K02907]
* OLMES_0782: ribosomal protein L31 [K02909]
* OLMES_2221: ribosomal protein L32 [K02911]
* OLMES_4571: 50S ribosomal subunit protein L33 [K02913]
* OLMES_4252: 50S ribosomal subunit protein L35 [K02916]

Name of this pathway: Ribosome - Oleiphilus messinensis
KEGG pathway ome03010
Class: Genetic Information Processing > Translation
